AMP biosynthesis via de novo pathway in Helicobacter enhydrae

Class: Purine metabolism. Proteins placed by automatic annotation (unreviewed entries).

Sub-pathway: AMP from IMP
Step 1 of 2: adenylosuccinate synthase (EC 6.3.4.4). Genes: purA (BBW65_01755, A0A1B1U4C8)
  IMP + L-aspartate + GTP = N(6)-(1,2-dicarboxyethyl)-AMP + GDP + phosphate + 2 H(+) [RHEA:15753]
Step 2 of 2: adenylosuccinate lyase (EC 4.3.2.2). Genes: BBW65_06290 (A0A1B1U6P0)
  N(6)-(1,2-dicarboxyethyl)-AMP = fumarate + AMP [RHEA:16853]
  (2S)-2-[5-amino-1-(5-phospho-beta-D-ribosyl)imidazole-4-carboxamido]succinate = 5-amino-1-(5-phospho-beta-D-ribosyl)imidazole-4-carboxamide + fumarate [RHEA:23920]
